Carbohydrate-active enzymes of one genome, by CAZy family (locus or protein name [GenBank protein]).
Glycoside Hydrolases (GH) in 30 proteins; GlycosylTransferases (GT) in 32 proteins; Carbohydrate Esterases (CE) in 1 proteins; Carbohydrate-Binding Modules (CBM) in 2 proteins

GH1
  KJE22_00955 [XHE49078.1]
  KJE22_01730 (LacG) [XHE48478.1]
  KJE22_08855 [XHE48006.1]
  KJE22_02520 (LacG) [XHE48617.1]
  KJE22_00980 [XHE48339.1]
  KJE22_08435 [XHE47924.1]
  KJE22_01010 [XHE48344.1]
GH4
  KJE22_08365 [XHE47913.1]
GH8
  KJE22_00405 [XHE48230.1]
GH13
  KJE22_02725 (TreC) [XHE48653.1]
  KJE22_01100 [XHE48361.1]
  KJE22_01140 [XHE48368.1]
  KJE22_02555 [XHE48623.1]
GH25
  KJE22_03700 [XHE48834.1]
  KJE22_00815 [XHE48308.1]
  KJE22_02945 [XHE48694.1]
GH31
  KJE22_00575 [XHE48262.1]
  KJE22_09440 [XHE48113.1]
GH32
  KJE22_09015 [XHE48037.1]
GH36
  KJE22_02560 [XHE48624.1]
  KJE22_01295 [XHE48394.1]
GH42
  KJE22_02660 [XHE48640.1]
GH65
  KJE22_01110 [XHE49079.1]
GH73
  KJE22_00810 [XHE48307.1]
  KJE22_07640 [XHE47832.1]
GH78
  KJE22_09495 [XHE48122.1]
GH170
  KJE22_09380 [XHE48101.1]
  KJE22_08825 [XHE48000.1]
GHnc
  KJE22_03650 [XHE48824.1]
GT2
  KJE22_00485 [XHE48245.1]
  KJE22_00400 [XHE48229.1]
  KJE22_07700 [XHE47843.1]
  KJE22_05915 [XHE47506.1]
  KJE22_00875 [XHE48320.1]
  KJE22_07525 [XHE47809.1]
GT4
  KJE22_07560 (GtfA) [XHE47816.1]
  KJE22_08005 [XHE47873.1]
  KJE22_04680 [XHE49027.1]
  KJE22_08000 [XHE47872.1]
  KJE22_07705 [XHE47844.1]
GT8
  KJE22_07540 [XHE47812.1]
  KJE22_00285 [XHE48208.1]
  KJE22_00290 [XHE48209.1]
  KJE22_07535 [XHE47811.1]
  KJE22_07555 (GtfB) [XHE47815.1]
  KJE22_00295 [XHE48210.1]
GT8+GT101
  KJE22_07530 [XHE47810.1]
GT26
  KJE22_07710 [XHE47845.1]
GT28
  KJE22_06180 (MurG) [XHE47558.1]
GT32
  KJE22_07660 [XHE47835.1]
GT51
  KJE22_07370 [XHE47782.1]
  KJE22_02195 [XHE48565.1]
  KJE22_04995 [XHE47352.1]
GT111
  KJE22_05900 [XHE47503.1]
GT113
  KJE22_07520 [XHE47808.1]
GT119
  KJE22_06060 [XHE47534.1]
  KJE22_06315 [XHE47585.1]
GT122
  KJE22_05905 [XHE47504.1]
GTnc+GT2
  KJE22_05910 [XHE47505.1]
CE9
  KJE22_00590 (NagA) [XHE48265.1]
CBM34+GH13
  KJE22_01105 [XHE48362.1]
CBM50
  KJE22_05715 [XHE47469.1]

The entry described above is Lactobacillus gasseri LGZ1029.